Organism: Picea abies

Inferred computationally, by protein orthology, from the curated rice pathway; names of forms and residue numbers follow that pathway's proteins.

Steps, following the curated links (steps without a link are placed after those that make their inputs):

1. (mannosyl)8-(N-acetylglucosaminyl)2-diphosphodolichol+dolichyl beta-D-mannosyl phosphate->(mannosyl)9-(N-acetylglucosaminyl)2-diphosphodolichol+dolichyl-phosphate
Reaction: (mannosyl)8-(N-acetylglucosaminyl)2-diphosphodolichol + dolichyl beta-D-mannosyl phosphate → (mannosyl)9-(N-acetylglucosaminyl)2-diphosphodolichol + dolichyl-phosphate
Location: cytosol
Catalyst: Mannosyltransferase II
Where:
  Mannosyltransferase II = any of MA_10434160g0010, Homologues of Alg9-like mannosyltransferase protein (LOC_OS01G39810.1)
  Homologues of Alg9-like mannosyltransferase protein (LOC_OS01G39810.1) = any of MA_10430738g0010, MA_633762g0010
Next: step 2

2. (mannosyl)9-(N-acetylglucosaminyl)2-diphosphodolichol+dolichyl beta-D-glucosyl phosphate->glucosyl-(mannosyl)9-(N-acetylglucosaminyl)2-diphosphodolichol+dolichyl-phosphate
Reaction: (mannosyl)9-(N-acetylglucosaminyl)2-diphosphodolichol + DbGP → glucosyl-(mannosyl)9-(N-acetylglucosaminyl)2-diphosphodolichol + dolichyl-phosphate
Location: cytosol
Catalyst: Homologues of CSLA6 - cellulose synthase-like family A; mannan synthase (LOC_OS02G51060.1)
Where:
  DbGP = dolichyl beta-D-glucosyl phosphate
  Homologues of CSLA6 - cellulose synthase-like family A; mannan synthase (LOC_OS02G51060.1) = any of MA_10429365g0010, MA_160423g0010, MA_7990944g0010, MA_10431741g0020, MA_3694095g0010, MA_160423g0020, MA_449559g0010, MA_9381137g0010, MA_96942g0010, MA_10426467g0010
Next: step 3

3. glucosyl-(mannosyl)9-(N-acetylglucosaminyl)2-diphosphodolichol+dolichyl beta-D-glucosyl phosphate->(glucosyl)2(mannosyl)9-(N-acetylglucosaminyl)2-diphosphodolichol+dolichyl-phosphate
Reaction: glucosyl-(mannosyl)9-(N-acetylglucosaminyl)2-diphosphodolichol + DbGP → (glucosyl)2(mannosyl)9-(N-acetylglucosaminyl)2-diphosphodolichol + dolichyl-phosphate
Location: cytosol
Catalyst: Homologues of CSLA6 - cellulose synthase-like family A; mannan synthase (LOC_OS02G51060.1)

4. mannosyl-(N-acetylglucosaminyl)2-diphosphodolichol+GDP-D-mannose->(mannosyl)2-(N-acetylglucosaminyl)2-diphosphodolichol+GDP
Reaction: mannosyl-(N-acetylglucosaminyl)2-diphosphodolichol + GDP-Man → (mannosyl)2-(N-acetylglucosaminyl)2-diphosphodolichol + GDP
Location: cytosol
Catalyst: Mannosyltransferase II, GDP-Man:Man(1)GlcNAc(2)-PP-Dol alpha-1,3-mannosyltransferase activity (EC 2.4.1.132)
Where:
  GDP-Man = GDP-alpha-D-mannose(2-)
Next: step 5

5. (mannosyl)2-(N-acetylglucosaminyl)2-diphosphodolichol+GDP-D-mannose->(mannosyl)3-(N-acetylglucosaminyl)2-diphosphodolichol+GDP
Reaction: (mannosyl)2-(N-acetylglucosaminyl)2-diphosphodolichol + GDP-Man → (mannosyl)3-(N-acetylglucosaminyl)2-diphosphodolichol + GDP
Location: cytosol
Catalyst: Mannosyltransferase II

6. (mannosyl)6-(N-acetylglucosaminyl)2-diphosphodolichol+dolichyl beta-D-mannosyl phosphate->(mannosyl)7-(N-acetylglucosaminyl)2-diphosphodolichol+dolichyl-phosphate
Reaction: (mannosyl)6-(N-acetylglucosaminyl)2-diphosphodolichol + dolichyl beta-D-mannosyl phosphate → (mannosyl)7-(N-acetylglucosaminyl)2-diphosphodolichol + dolichyl-phosphate
Location: cytosol
Catalyst: Mannosyltransferase II

7. UDP-N-acetylglucosamine--dolichyl-phosphate N-acetylglucosaminephosphotransferase
Reaction: dolichyl-phosphate + UDP-GlcNAc → N-acetylglucosaminyl-diphosphodolichol + UMP
Location: cytosol
Catalyst: MA_217180g0010, UDP-N-acetylglucosamine-dolichyl-phosphate N-acetylglucosaminephosphotransferase activity (EC 2.7.8.15)
Where:
  UDP-GlcNAc = UDP-N-acetyl-alpha-D-glucosamine(2-)
  UMP = uridine 5'-monophosphate(2-)

Members (14): MA_10426467g0010, MA_10429365g0010, MA_10430738g0010, MA_10431741g0020, MA_10434160g0010, MA_160423g0010, MA_160423g0020, MA_217180g0010, MA_3694095g0010, MA_449559g0010, MA_633762g0010, MA_7990944g0010, MA_9381137g0010, MA_96942g0010

Name of the pathway: Dolichyl-diphosphooligosaccharide biosynthesis
Plant Reactome R-PAB-1119573; GO: oligosaccharide biosynthetic process (GO:0009312)

Parent pathway: Carbohydrate metabolism